Organism: Stenotrophomonas humi. Proteins placed by automatic annotation (unreviewed entries).

Sub-pathway: (R)-lactate from methylglyoxal
Step 1 of 2: lactoylglutathione lyase (EC 4.4.1.5). Genes: ABB26_00780 (A0A0R0CM90)
  (R)-S-lactoylglutathione = methylglyoxal + glutathione [RHEA:19069]
Step 2 of 2: hydroxyacylglutathione hydrolase (EC 3.1.2.6). Genes: gloB (ABB26_08190, A0A0R0CDS5)
  an S-(2-hydroxyacyl)glutathione + H2O = a 2-hydroxy carboxylate + glutathione + H(+) [RHEA:21864]

Pathway: methylglyoxal degradation (secondary metabolite metabolism) in Stenotrophomonas humi.
